A KEGG organism pathway
Organism: Nannocystis pusilla (Prokaryotes > Bacteria > Myxococcota > Nannocystis)
The steps and any description are KEGG's general ones. This genome's genes are matched to them by orthology.
Only part of this genome's gene assignments is listed here.

## Genes
  ppk1 (ACN3NA_01505): polyphosphate kinase [K00937; EC 2.7.4.1]
  atpA (ACN3NA_25865): F-type H+/Na+-transporting ATPase subunit alpha [K02111; EC 7.1.2.2, 7.2.2.1]

Name of this pathway: Oxidative phosphorylation - Nannocystis pusilla
KEGG pathway npb00190
Class: Metabolism > Energy metabolism
